Prolactin signaling pathway - Gracilinanus agilis (agile gracile opossum)
KEGG pathway gas04917
Organism: Gracilinanus agilis (agile gracile opossum) (Eukaryotes > Animals > Mammals > Didelphimorphia)
Projected from a reference pathway through KEGG orthologs, so not all of it need apply to this organism.
Class: Organismal Systems > Endocrine system

Prolactin (PRL) is a polypeptide hormone known to be involved in a wide range of biological functions including osmoregulation, lactation, reproduction, growth and development, endocrinology and metabolism, brain and behavior, and immunomodulation. PRL mediates its action through PRLR, a transmembrane protein of the hematopoietin cytokine receptor superfamily. At the protein level, the long PRLR isoform (long-R) and several short PRLR isoforms (short-R) have been detected. Acting through the long-R, PRL activates many signaling cascades including Jak2/Stat, the major cascade, Src kinase, phosphatidylinositol-3-kinase (PI3K)/AKT, and mitogen-activated protein kinase (MAPK) pathways. PRL cannot activate Jak2/Stat5 through the short-R, but can activate pathways including MAPK and PI3K pathways.

## Interactions and regulation (reference wiring, genes placed by orthology)
- PRLR activates JAK2.
- JAK2 activates SHC1 group (SHC1, SHC2, SHC3, SHC4).
- SHC1 group activates SRC and GRB2.
- SRC activates PIK3CB group (PIK3CB, PIK3CA, PIK3CD, PIK3R1, 123256513 [PIK3R1_2_3], 123256515 [PIK3R1_2_3]).
- PIK3CB group activates Phosphatidylinositol-3,4,5-trisphosphate.
- Phosphatidylinositol-3,4,5-trisphosphate activates AKT3/AKT2/AKT1.
- AKT3/AKT2/AKT1 inhibits FOXO3 by phosphorylation.
- FOXO3 induces expression of GALT.
- GRB2 activates SOS1/SOS2.
- SOS1/SOS2 activates KRAS group (KRAS, NRAS, 123251828 [KRAS], 123232515 [NRAS]).
- KRAS group activates RAF1 and MAPK9/MAPK8/MAPK10.
- MAPK9/MAPK8/MAPK10 activates MAPK11 group (MAPK11, MAPK13, MAPK12, MAPK14).
- MAPK11 group activates MAPK3/MAPK1.
- MAPK3/MAPK1 indirectly activates FOS.
- RAF1 activates MAP2K1/MAP2K2 by phosphorylation.
- RAF1 activates PIK3CB group.
- RAF1 activates Phosphatidylinositol-3,4,5-trisphosphate.
- AKT3/AKT2/AKT1 inhibits GSK3B by phosphorylation.
- MAP2K1/MAP2K2 activates MAPK3/MAPK1 by phosphorylation.
- SOCS1 group (SOCS1, SOCS2, SOCS3, SOCS4, SOCS5, SOCS6, SOCS7, 123247650 [SOCS3]) inhibits JAK2 and STAT1 group (STAT1, STAT3, 123243791 [STAT5A], 123245349 [STAT5B]).
- JAK2 activates STAT1 group.
- STAT1 group induces expression of CISH, TNFSF11, ELF5, LHCGR, ESR1/ESR2, IRF1, 123248657 [TH], PRLR, SLC2A2, GCK, CCND2 and INS.
- CISH inhibits PRLR.
- TNFSF11 activates TNFRSF11A.
- TNFRSF11A indirectly activates NFKB1/RELA.
- CGA/LHB activates LHCGR.
- LHCGR indirectly activates 123234242 [CYP17A].

## Genes
- PRLR (123237438): prolactin receptor [K05081]
- JAK2 (123230523): tyrosine-protein kinase JAK2 [K04447; EC 2.7.10.2]
- SHC1 (123244440): SHC-transforming protein 1 isoform X1 [K06279]
- SHC2 (123256803): SHC-transforming protein 2 [K17447]
- SHC3 (123231336): LOW QUALITY PROTEIN: SHC-transforming protein 3 [K17448]
- SHC4 (123234105): SHC-transforming protein 4 [K17449]
- SRC (123237408): proto-oncogene tyrosine-protein kinase Src isoform X1 [K05704; EC 2.7.10.2]
- PIK3CB (123242322): phosphatidylinositol 4,5-bisphosphate 3-kinase catalytic subunit beta isoform isoform X1 [K00922; EC 2.7.1.153]
- PIK3CA (123242831): phosphatidylinositol 4,5-bisphosphate 3-kinase catalytic subunit alpha isoform [K00922; EC 2.7.1.153]
- PIK3CD (123240288): phosphatidylinositol 4,5-bisphosphate 3-kinase catalytic subunit delta isoform [K00922; EC 2.7.1.153]
- PIK3R1 (123236876): phosphatidylinositol 3-kinase regulatory subunit alpha isoform X1 [K02649]
- 123256513: phosphoinositide-3-kinase regulatory subunit alpha/beta/delta [K02649]
- 123256515: phosphoinositide-3-kinase regulatory subunit alpha/beta/delta [K02649]
- AKT3 (123247425): RAC-gamma serine/threonine-protein kinase [K04456; EC 2.7.11.1]
- AKT2 (123242998): RAC-beta serine/threonine-protein kinase isoform X1 [K04456; EC 2.7.11.1]
- AKT1 (123237620): RAC-alpha serine/threonine-protein kinase [K04456; EC 2.7.11.1]
- FOXO3 (123247693): forkhead box protein O3 [K09408]
- GALT (123231050): galactose-1-phosphate uridylyltransferase [K00965; EC 2.7.7.12]
- GRB2 (123245523): growth factor receptor-bound protein 2 [K04364]
- SOS1 (123236829): son of sevenless homolog 1 isoform X1 [K03099]
- SOS2 (123233974): son of sevenless homolog 2 [K03099]
- KRAS (123248684): GTPase KRas isoform X1 [K07827]
- 123251828: GTPase KRas [K07827]
- NRAS (123247194): GTPase NRas [K07828]
- 123232515: GTPase NRas-like [K07828]
- RAF1 (123239466): RAF proto-oncogene serine/threonine-protein kinase isoform X1 [K04366; EC 2.7.11.1]
- MAP2K1 (123238040): dual specificity mitogen-activated protein kinase kinase 1 [K04368; EC 2.7.12.2]
- MAP2K2 (123243007): dual specificity mitogen-activated protein kinase kinase 2 [K04369; EC 2.7.12.2]
- MAPK3 (123230857): mitogen-activated protein kinase 3 [K04371; EC 2.7.11.24]
- MAPK1 (123245714): mitogen-activated protein kinase 1 isoform X1 [K04371; EC 2.7.11.24]
- FOS (123237804): proto-oncogene c-Fos [K04379]
- MAPK9 (123237465): mitogen-activated protein kinase 9 isoform X1 [K04440; EC 2.7.11.24]
- MAPK8 (123238271): mitogen-activated protein kinase 8 [K04440; EC 2.7.11.24]
- MAPK10 (123251179): mitogen-activated protein kinase 10 isoform X1 [K04440; EC 2.7.11.24]
- MAPK11 (123248655): mitogen-activated protein kinase 11 isoform X1 [K04441; EC 2.7.11.24]
- MAPK13 (123243860): mitogen-activated protein kinase 13 [K04441; EC 2.7.11.24]
- MAPK12 (123250672): mitogen-activated protein kinase 12 isoform X1 [K04441; EC 2.7.11.24]
- MAPK14 (123245414): mitogen-activated protein kinase 14 isoform X1 [K04441; EC 2.7.11.24]
- GSK3B (123242376): glycogen synthase kinase-3 beta isoform X1 [K03083; EC 2.7.11.26]
- CISH (123247106): cytokine-inducible SH2-containing protein [K04701]
- SOCS1 (123231100): suppressor of cytokine signaling 1 [K04694]
- SOCS2 (123255761): suppressor of cytokine signaling 2 isoform X1 [K04695]
- 123247650: suppressor of cytokine signaling 3 [K04696]
- SOCS3 (123243928): suppressor of cytokine signaling 3 [K04696]
- SOCS4 (123235771): suppressor of cytokine signaling 4 [K04697]
- SOCS5 (123234702): suppressor of cytokine signaling 5 [K04698]
- SOCS6 (123239821): suppressor of cytokine signaling 6 [K04699]
- SOCS7 (123246172): suppressor of cytokine signaling 7 [K04699]
- STAT1 (123242151): signal transducer and activator of transcription 1-alpha/beta [K11220]
- STAT3 (123246960): signal transducer and activator of transcription 3 isoform X1 [K04692]
- 123243791: signal transducer and activator of transcription 5A [K11223]
- 123245349: signal transducer and activator of transcription 5B [K11224]
- TNFSF11 (123240037): tumor necrosis factor ligand superfamily member 11 [K05473]
- TNFRSF11A (123252984): tumor necrosis factor receptor superfamily member 11A [K05147]
- NFKB1 (123252239): nuclear factor NF-kappa-B p105 subunit [K02580]
- RELA (123251290): transcription factor p65 isoform X1 [K04735]
- ELF5 (123250981): ETS-related transcription factor Elf-5 isoform X1 [K17101]
- CGA (123247080): glycoprotein hormones alpha chain [K08522]
- LHB (123242886): lutropin subunit beta isoform X1 [K08521]
- LHCGR (123234706): lutropin-choriogonadotropic hormone receptor [K04248]
- 123234242: steroid 17-alpha-hydroxylase/17,20 lyase [K00512; EC 1.14.14.19, 1.14.14.32]
- ESR1 (123243675): estrogen receptor isoform X1 [K08550]
- ESR2 (123235797): estrogen receptor beta isoform X1 [K08551]
- IRF1 (123237629): interferon regulatory factor 1 isoform X1 [K09444]
- 123248657: LOW QUALITY PROTEIN: tyrosine 3-monooxygenase-like [K00501; EC 1.14.16.2]
- SLC2A2 (123242829): solute carrier family 2, facilitated glucose transporter member 2 [K07593]
- GCK (123235027): hexokinase-4 [K12407; EC 2.7.1.2]
- CCND2 (123250729): G1/S-specific cyclin-D2 [K10151]
- INS (123256044): insulin [K04526]

## Compounds on the reference map, across all species
ATP; D-Glucose; L-Tyrosine; D-Glucose 6-phosphate; Androstenedione; 3,4-Dihydroxy-L-phenylalanine; Progesterone; Estrone; Estradiol-17beta; Dopamine; Phosphatidylinositol-3,4,5-trisphosphate

## Related pathways
- MAPK signaling pathway; PI3K-Akt signaling pathway; JAK-STAT signaling pathway; Dopaminergic synapse; Insulin secretion; Ovarian steroidogenesis; Estrogen signaling pathway
